Organism: Alternaria alternata. Proteins placed by automatic annotation (unreviewed entries).

Member: thymidylate synthase (EC 2.1.1.45). Genes: CC77DRAFT_1017688 (A0A177DY33)
  dUMP + (6R)-5,10-methylene-5,6,7,8-tetrahydrofolate = 7,8-dihydrofolate + dTMP [RHEA:12104]

Pathway: dTTP biosynthesis (pyrimidine metabolism) in Alternaria alternata.
